Lipid A biosynthesis in Luteibacter rhizovicinus DSM 16549 LJ96

Genome GCF_001887595.1 (Gammaproteobacteria); 9 of 9 orthologous groups present.

- LpxA, Acyl-[acyl carrier protein]--UDP-N-acetylglucosamine O-acyltransferase (COG1043; EC 2.3.1.129): BJI69_RS02315 (WP_046968666.1, 257 aa)
  a (3R)-hydroxyacyl-[ACP] + UDP-N-acetyl-alpha-D-glucosamine = a UDP-3-O-[(3R)-3-hydroxyacyl]-N-acetyl-alpha-D-glucosamine + holo-[ACP]
- LpxC, UDP-3-O-acyl-N-acetylglucosamine deacetylase (COG0774; EC 3.5.1.108): BJI69_RS03680 (WP_046968260.1, 303 aa)
  a UDP-3-O-[(3R)-3-hydroxyacyl]-N-acetyl-alpha-D-glucosamine + H2O = a UDP-3-O-[(3R)-3-hydroxyacyl]-alpha-D-glucosamine + acetate
- LpxD, UDP-3-O-[3-hydroxymyristoyl] glucosamine N-acyltransferase (COG1044; EC 2.3.1.191): BJI69_RS02305 (WP_046968668.1, 346 aa), BJI69_RS13070 (WP_053057157.1, 187 aa)
  a UDP-3-O-[(3R)-3-hydroxyacyl]-alpha-D-glucosamine + a (3R)-hydroxyacyl-[ACP] = a UDP-2-N,3-O-bis[(3R)-3-hydroxyacyl]-alpha-D-glucosamine + holo-[ACP] + H(+)
- LpxB, Lipid A disaccharide synthetase (COG0763; EC 2.4.1.182): BJI69_RS02320 (WP_046968665.1, 408 aa)
  a lipid X + a UDP-2-N,3-O-bis[(3R)-3-hydroxyacyl]-alpha-D-glucosamine = a lipid A disaccharide + UDP + H(+)
- LpxK, Tetraacyldisaccharide-1-P 4'-kinase (Lipid A 4'-kinase) (COG1663; EC 2.7.1.130): BJI69_RS20420 (WP_046969227.1, 332 aa)
  a lipid A disaccharide + ATP = a lipid IVA + ADP + H(+)
- KdsA, 3-deoxy-D-manno-octulosonic acid (KDO) 8-phosphate synthase (COG2877; EC 2.5.1.55): BJI69_RS00200 (WP_046967322.1, 276 aa)
  D-arabinose 5-phosphate + phosphoenolpyruvate + H2O = 3-deoxy-alpha-D-manno-2-octulosonate-8-phosphate + phosphate
- KdsB, CMP-2-keto-3-deoxyoctulosonic acid synthetase (COG1212; EC 2.7.7.38): BJI69_RS14190 (WP_046966079.1, 260 aa)
  3-deoxy-alpha-D-manno-oct-2-ulosonate + CTP = CMP-3-deoxy-beta-D-manno-octulosonate + diphosphate
- KdtA, 3-deoxy-D-manno-octulosonic-acid transferase (COG1519; EC 2.4.99.12;EC 2.4.99.13): BJI69_RS10000 (WP_046979311.1, 421 aa)
  a lipid IVA + CMP-3-deoxy-beta-D-manno-octulosonate = an alpha-Kdo-(2->6)-lipid IVA + CMP + H(+); an alpha-Kdo-(2->6)-lipid IVA + CMP-3-deoxy-beta-D-manno-octulosonate = an alpha-Kdo-(2->4)-alpha-Kdo-(2->6)-lipid IVA + CMP + H(+)
- LpxP, Palmitoleoyl-ACP: Kdo2-lipid-IV acyltransferase (COG1560; EC 2.3.1.242): BJI69_RS06040 (WP_046969006.1, 300 aa), BJI69_RS09995 (WP_078023129.1, 305 aa)
  (9Z)-hexadecenoyl-[ACP] + alpha-Kdo-(2->4)-alpha-Kdo-(2->6)-lipid IVA (E. coli) = (9Z)-hexadecenoyl-(Kdo)2-lipid IVA (E. coli) + holo-[ACP]
